Path2Models BMID000000141765: Pantothenate and CoA biosynthesis
Organism: Pseudoalteromonas sp. (strain SM9913)
21 reactions and 33 genes.
The model assigns no subsystems; reactions are grouped by the KEGG pathway of their KEGG reaction, so a group may be only a fragment of its pathway. Arrows are two-way because the pipeline did not curate directions.

- H(+) + 2 pyruvate <=> CO(2) + 2-acetyllactate in the intracellular. pyruvate:pyruvate acetaldehydetransferase (decarboxylating) (EC 2.2.1.6, 4.1.3.18), encoded by PSM_A0254 or PSM_A0255 or PSM_B0539 or PSM_B0540 or MetaCyc_GH93_263_MONOMER or MetaCyc_GH93_262_MONOMER or MetaCyc_GH93_3716_MONOMER or MetaCyc_GH93_3717_MONOMER.
- H(+) + 2-acetyllactate + NADPH <=> NADP(+) + 2,3-dihydroxy-3-methylbutanoate in the intracellular. 2,3-Dihydroxy-3-methylbutanoate:NADP+ oxidoreductase (isomerizing) (EC 1.1.1.86), encoded by PSM_A2198 or MetaCyc_GH93_2228_MONOMER.
- 2,3-dihydroxy-3-methylbutanoate <=> H2O + 3-methyl-2-oxobutanoate in the intracellular. 2,3-Dihydroxy-3-methylbutanoate hydro-lyase (EC 4.2.1.9), encoded by PSM_A0256 or MetaCyc_GH93_264_MONOMER.
- 3-methyl-2-oxobutanoate + L-glutamate <=> L-valine zwitterion + 2-oxoglutarate in the intracellular. L-Valine:2-oxoglutarate aminotransferase (EC 2.6.1.42, 2.6.1.6), encoded by PSM_A1730 or PSM_A1336 or PSM_A1667 or PSM_A1857 or MetaCyc_GH93_1748_MONOMER.
- (6R)-5,10-methylenetetrahydrofolate + H2O + 3-methyl-2-oxobutanoate <=> (6S)-5,6,7,8-tetrahydrofolate + 2-dehydropantoate in the intracellular. 5,10-Methylenetetrahydrofolate:3-methyl-2-oxobutanoate hydroxymethyltransferase (EC 2.1.2.11), encoded by PSM_A2458 or MetaCyc_GH93_2489_MONOMER.
- H(+) + NADPH + 2-dehydropantoate <=> NADP(+) + (R)-pantoate in the intracellular. (R)-Pantoate:NADP+ 2-oxidoreductase (EC 1.1.1.169), encoded by PSM_A0807 or MetaCyc_GH93_824_MONOMER.
- H(+) + uracil + NADPH <=> NADP(+) + 5,6-dihydrouracil in the intracellular. 5,6-Dihydrouracil:NADP+ oxidoreductase (EC 1.3.1.1, 1.3.1.2), no gene assigned.
- H2O + 5,6-dihydrouracil <=> H(+) + N-carbamoyl-beta-alaninate in the intracellular. 5,6-Dihydrouracil amidohydrolase (EC 3.5.2.2), no gene assigned.
- 2 H(+) + H2O + N-carbamoyl-beta-alaninate <=> CO(2) + beta-alanine zwitterion + NH4(+) in the intracellular. N-Carbamoyl-beta-alanine amidohydrolase (EC 3.5.1.6), encoded by MetaCyc_GH93_1253_MONOMER.
- H(+) + diphosphate(3-) + AMP + (R)-pantothenate <=> beta-alanine zwitterion + ATP + (R)-pantoate in the intracellular. (R)-Pantoate:beta-alanine ligase (AMP-forming) (EC 6.3.2.1), encoded by PSM_A2459 or MetaCyc_GH93_2490_MONOMER.
- H(+) + L-aspartate(1-) <=> CO(2) + beta-alanine zwitterion in the intracellular. L-aspartate 1-carboxy-lyase (beta-alanine-forming) (EC 4.1.1.11, 4.1.1.15), encoded by PSM_A0793.
- H2O + (R)-pantothenate <=> beta-alanine zwitterion + (R)-pantoate in the intracellular. Pantothenate amidohydrolase (EC 3.5.1.22), encoded by PSM_A2459.
- H(+) + N-[(R)-4-phosphonatopantothenoyl]-L-cysteinate <=> CO(2) + D-pantetheine 4'-phosphate in the intracellular. N-[(R)-4'-Phosphopantothenoyl]-L-cysteine carboxy-lyase (EC 4.1.1.36), encoded by PSM_A2677 or MetaCyc_GH93_2712_MONOMER.
- H(+) + D-pantetheine 4'-phosphate + ADP <=> pantetheine + ATP in the intracellular. ATP:pantothenate 4'-phosphotransferase (EC 2.7.1.33, 2.7.1.34), encoded by PSM_A3011.
- H(+) + ATP + D-pantetheine 4'-phosphate <=> diphosphate(3-) + 3'-dephospho-CoA(2-) in the intracellular. ATP:pantetheine-4'-phosphate adenylyltransferase (EC 2.7.7.3), encoded by PSM_A0804 or MetaCyc_GH93_821_MONOMER.
- H(+) + CoA + ADP <=> ATP + 3'-dephospho-CoA(2-) in the intracellular. ATP:dephospho-CoA 3'-phosphotransferase (EC 2.7.1.24), encoded by PSM_A2712 or MetaCyc_GH93_2747_MONOMER.
- H2O + 3'-dephospho-CoA(2-) <=> 2 H(+) + AMP + D-pantetheine 4'-phosphate in the intracellular. Dephospho-CoA nucleotidohydrolase (EC 3.6.1.9), encoded by PSM_A0804.
- H(+) + diphosphate(3-) + AMP + N-[(R)-4-phosphonatopantothenoyl]-L-cysteinate <=> ATP + (R)-4'-phosphopantothenate + L-cysteine zwitterion in the intracellular. (R)-4'-Phosphopantothenate:L-cysteine ligase (EC 6.3.2.5), encoded by PSM_A2677.
- (R)-4'-phosphopantothenate + L-cysteine zwitterion + CTP(3-) <=> H(+) + diphosphate(3-) + CMP + N-[(R)-4-phosphonatopantothenoyl]-L-cysteinate in the intracellular. (R)-4'-Phosphopantothenate:L-cysteine ligase (EC 6.3.2.5), encoded by PSM_A2677 or MetaCyc_GH93_2712_MONOMER.
- H(+) + N-[(R)-4-phosphonatopantothenoyl]-L-cysteinate + ADP <=> ATP + N-[(R)-pantothenoyl]-L-cysteinate in the intracellular. ATP:pantothenate 4'-phosphotransferase (EC 2.7.1.33), encoded by PSM_A3011.
- H(+) + (R)-4'-phosphopantothenate + ADP <=> ATP + (R)-pantothenate in the intracellular. ATP:pantothenate 4'-phosphotransferase (EC 2.7.1.33), encoded by PSM_A3011 or MetaCyc_GH93_3060_MONOMER.

Genes: PSM_A1730, PSM_A1336, PSM_A1667, PSM_A1857, MetaCyc_GH93_1748_MONOMER, PSM_A0256, MetaCyc_GH93_264_MONOMER, PSM_A0254, PSM_A0255, PSM_B0539, PSM_B0540, MetaCyc_GH93_263_MONOMER, MetaCyc_GH93_262_MONOMER, MetaCyc_GH93_3716_MONOMER, MetaCyc_GH93_3717_MONOMER, PSM_A2459, MetaCyc_GH93_2490_MONOMER, PSM_A0793, PSM_A2712, MetaCyc_GH93_2747_MONOMER, PSM_A3011, PSM_A2677, MetaCyc_GH93_2712_MONOMER, MetaCyc_GH93_3060_MONOMER, PSM_A0807, MetaCyc_GH93_824_MONOMER, PSM_A2458, MetaCyc_GH93_2489_MONOMER, PSM_A2198, MetaCyc_GH93_2228_MONOMER, PSM_A0804, MetaCyc_GH93_821_MONOMER, MetaCyc_GH93_1253_MONOMER